Organism: Homo sapiens

Predicted complexes listed under this subunit:
1. THBS1, THBS4, THBS3, [this subunit] [hu.MAP]

Subunit: FANCB